DNA replication in Moorena producens 3L

Class: Genetic information processing. Proteins placed by automatic annotation (unreviewed entries).

Member: ribonucleoside-diphosphate reductase (EC 1.17.4.1). Genes: LYNGBM3L_27680 (F4XT54), LYNGBM3L_27690 (F4XT55)
  a 2'-deoxyribonucleoside 5'-diphosphate + [thioredoxin]-disulfide + H2O = a ribonucleoside 5'-diphosphate + [thioredoxin]-dithiol [RHEA:23252]
